A KEGG organism pathway
Organism: Micromonospora sp. HM134 (Prokaryotes > Bacteria > Actinomycetota > Micromonospora)
Projected from a reference pathway through KEGG orthologs, so not all of it need apply to this organism.

Genes
* FJK98_16855: M15 family metallopeptidase [K08641; EC 3.4.13.22]
* FJK98_32955: D-alanine--D-alanine ligase [K01921; EC 6.3.2.4]
* FJK98_07090: D-alanine--D-alanine ligase [K01921; EC 6.3.2.4]
* FJK98_28520: alanine racemase [K01775; EC 5.1.1.1]
* FJK98_23790: UDP-N-acetylmuramoyl-tripeptide--D-alanyl-D-alanine ligase [K01929; EC 6.3.2.10]
* FJK98_23785: phospho-N-acetylmuramoyl-pentapeptide-transferase [K01000; EC 2.7.8.13]
* murG (FJK98_23775): undecaprenyldiphospho-muramoylpentapeptide beta-N-acetylglucosaminyltransferase [K02563; EC 2.4.1.227]

Name of this pathway: Vancomycin resistance - Micromonospora sp. HM134
KEGG pathway mich01502
Class: Human Diseases > Drug resistance: antimicrobial

Vancomycin (VCM) is a glycopeptide antibiotic agent that inhibits the synthesis of peptidolgycan in the production of bacterial cell walls. It is active in most Gram-positive bacteria and acts by binding to the D-Ala-D-Ala C-terminus of pentapeptide, thus blocking the addition of subunits to the peptidoglycan backbone. The resistance to VCM was first described among enterococci in the late 1980s in Europe. Subsequently, vancomycin-resistant enteococci (VRE) have been observed in many countries. The genes encoding resistance are carried on plasmids that can tranfer themselves from cell to cell and on tranponsons that can jump from plamids to the chromosome. Up to now, at least six resistance operon types are characterized, namely VanA, VanB, VanC, VanD, VanE and VanG. The VanA and VanB operons are detected on plasmids or in the chromosome, whereas the rest are found in the chromosome. In addition, Streptomyces, which is non-pathogenic, non-glycopeptide-producing actinomycete, also shows high-level resistance to VCM. In Streptomyces, novel genes (vanK and vanJ) are characterized with no counterparts found in the resistance clusters of pathogenic bacteria. The expression of vancomycin resistance pathway is induced by the VanS-VanR two component system, and D-Ala-D-Lac or D-Ala-D-Ser dipsipeptides are formed in place of D-Ala-D-Ala dipeptide. Thus, VCM cannot bind to pentadepsipeptide[D-Lac] or pentadepsipeptide[D-Ser]. The D-Ala-D-Lac variation shows high levels of resistance to VCM, especially in VanA type, wheras the D-Ala-D-Ser variation shows low levels of resistance. The modified pepidoglycan can interact with cross-linking enzymes (PBPs), thus cell wall is successfully formed.
